# Pantothenate and CoA biosynthesis - Microbacterium limosum
KEGG pathway mliy00770
Organism: Microbacterium limosum (Prokaryotes > Bacteria > Actinomycetota > Microbacterium)
Projected from a reference pathway through KEGG orthologs, so not all of it need apply to this organism.
Class: Metabolism > Metabolism of cofactors and vitamins

Coenzyme A biosynthesis, pantothenate => CoA (module M00120, complete in this genome)
1. Pantothenate => D-4'-Phosphopantothenate. ATP + Pantothenate <=> ADP + D-4'-Phosphopantothenate (R03018, EC 2.7.1.33). Catalysed by type I pantothenate kinase: coaA (RYJ27_10880), coaA (RYJ27_11135).
2. D-4'-Phosphopantothenate => (R)-4'-Phosphopantothenoyl-L-cysteine. CTP + D-4'-Phosphopantothenate + L-Cysteine <=> CMP + Diphosphate + (R)-4'-Phosphopantothenoyl-L-cysteine (R04231, EC 6.3.2.5). Catalysed by phosphopantothenoylcysteine decarboxylase / phosphopantothenate---cysteine ligase: coaBC (RYJ27_11140).
3. (R)-4'-Phosphopantothenoyl-L-cysteine => Pantetheine 4'-phosphate. (R)-4'-Phosphopantothenoyl-L-cysteine <=> Pantetheine 4'-phosphate + CO2 (R03269, EC 4.1.1.36). Catalysed by phosphopantothenoylcysteine decarboxylase / phosphopantothenate---cysteine ligase: coaBC.
4. Pantetheine 4'-phosphate <=> Dephospho-CoA. ATP + Pantetheine 4'-phosphate <=> Diphosphate + Dephospho-CoA (R03035, EC 2.7.7.3). Catalysed by pantetheine-phosphate adenylyltransferase: coaD (RYJ27_04755).
5. Dephospho-CoA => CoA. ATP + Dephospho-CoA <=> ADP + CoA (R00130, EC 2.7.1.24). Catalysed by dephospho-CoA kinase: coaE (RYJ27_07070).

Pantothenate biosynthesis, valine/L-aspartate => pantothenate (module M00119, partly present)
1. L-Valine <=> 3-Methyl-2-oxobutanoic acid. L-Valine + 2-Oxoglutarate <=> 3-Methyl-2-oxobutanoic acid + L-Glutamate (R01214, EC 2.6.1.42). Catalysed by branched-chain amino acid aminotransferase: RYJ27_07415.
2. 3-Methyl-2-oxobutanoic acid => 2-Dehydropantoate. 5,10-Methylenetetrahydrofolate + 3-Methyl-2-oxobutanoic acid + H2O <=> Tetrahydrofolate + 2-Dehydropantoate (R01226, EC 2.1.2.11). Catalysed by 3-methyl-2-oxobutanoate hydroxymethyltransferase: panB (RYJ27_11115).
3. 2-Dehydropantoate <=> (R)-Pantoate. Reaction R02472. No gene is listed for this step.
4. New starting compound: L-Aspartate => beta-Alanine. L-Aspartate <=> beta-Alanine + CO2 (R00489, EC 4.1.1.11). Catalysed by aspartate 1-decarboxylase: RYJ27_11120.
5. (R)-Pantoate + beta-Alanine => Pantothenate. ATP + (R)-Pantoate + beta-Alanine <=> AMP + Diphosphate + Pantothenate (R02473, EC 6.3.2.1). Catalysed by pantoate--beta-alanine ligase: panC (RYJ27_01155), panC (RYJ27_11125).

Further reactions
  3-Aminopropanal => beta-Alanine. 3-Aminopropanal + NAD+ + H2O <=> beta-Alanine + NADH + H+ (R00904, EC 1.2.1.3). Catalysed by aldehyde dehydrogenase (NAD+): RYJ27_00505.
  CoA + Apo-[acyl-carrier protein] => Acyl-carrier protein + Adenosine 3',5'-bisphosphate. CoA + Apo-[acyl-carrier protein] <=> Adenosine 3',5'-bisphosphate + Acyl-carrier protein (R01625, EC 2.7.8.7). Catalysed by holo-[acyl-carrier protein] synthase: RYJ27_10870.
  Pyruvate => (S)-2-Acetolactate. (S)-2-Acetolactate + CO2 <=> 2 Pyruvate (R00226, EC 2.2.1.6). Catalysed by acetolactate synthase I/II/III large subunit: RYJ27_07460; acetolactate synthase I/III small subunit: ilvN (RYJ27_07455).
  (S)-2-Acetolactate => (R)-2,3-Dihydroxy-3-methylbutanoate. (R)-2,3-Dihydroxy-3-methylbutanoate + NADP+ <=> (S)-2-Acetolactate + NADPH + H+ (R04439, EC 1.1.1.86). Catalysed by ketol-acid reductoisomerase: ilvC (RYJ27_07450).
  (R)-2,3-Dihydroxy-3-methylbutanoate => 3-Methyl-2-oxobutanoic acid. (R)-2,3-Dihydroxy-3-methylbutanoate <=> 3-Methyl-2-oxobutanoic acid + H2O (R04441, EC 4.2.1.9). Catalysed by dihydroxy-acid dehydratase: ilvD (RYJ27_07465).
  3-Ureidopropionate => beta-Alanine. 3-Ureidopropionate + H2O <=> beta-Alanine + CO2 + Ammonia (R00905, EC 3.5.1.6). Catalysed by beta-ureidopropionase / N-carbamoyl-L-amino-acid hydrolase: RYJ27_12025.
  Pantetheine => Pantetheine 4'-phosphate. ATP + Pantetheine <=> ADP + Pantetheine 4'-phosphate (R02971, EC 2.7.1.33). Catalysed by type I pantothenate kinase: coaA.
  N-((R)-Pantothenoyl)-L-cysteine => (R)-4'-Phosphopantothenoyl-L-cysteine. ATP + N-((R)-Pantothenoyl)-L-cysteine <=> ADP + (R)-4'-Phosphopantothenoyl-L-cysteine (R04391, EC 2.7.1.33). Catalysed by type I pantothenate kinase: coaA.

Modules complete in this genome
  Valine/isoleucine biosynthesis, pyruvate => valine / 2-oxobutanoate => isoleucine (M00019)
  Coenzyme A biosynthesis, pantothenate => CoA (M00120)
